A KEGG organism pathway
Organism: Pendulispora rubella (Prokaryotes > Bacteria > Myxococcota > Pendulispora)
The steps and any description are KEGG's general ones. This genome's genes are matched to them by orthology.

## Genes
- secY (LVJ94_38330): (GenBank) preprotein translocase subunit SecY [K03076]
- secG (LVJ94_13095): (GenBank) preprotein translocase subunit SecG [K03075]
- secD (LVJ94_35925): (GenBank) protein translocase subunit SecD [K03072]
- secF (LVJ94_35920): (GenBank) protein translocase subunit SecF [K03074]
- yajC (LVJ94_35930): (GenBank) preprotein translocase subunit YajC [K03210]
- yidC (LVJ94_40670): (GenBank) membrane protein insertase YidC [K03217]
- secA (LVJ94_50040): (GenBank) preprotein translocase subunit SecA [K03070; EC 7.4.2.8]
- ffh (LVJ94_14125): (GenBank) signal recognition particle protein [K03106; EC 3.6.5.4]
- ftsY (LVJ94_35665): (GenBank) signal recognition particle-docking protein FtsY [K03110]
- LVJ94_08475: twin-arginine translocase TatA/TatE family subunit [K03116]
- tatB (LVJ94_11160): (GenBank) Sec-independent protein translocase protein TatB [K03117]
- tatC (LVJ94_11155): (GenBank) twin-arginine translocase subunit TatC [K03118]
- lepB (LVJ94_07660): (GenBank) signal peptidase I [K03100; EC 3.4.21.89]
- lepB (LVJ94_36750): (GenBank) signal peptidase I [K03100; EC 3.4.21.89]
- lepB (LVJ94_45185): (GenBank) signal peptidase I [K03100; EC 3.4.21.89]
- lspA (LVJ94_16390): (GenBank) signal peptidase II [K03101; EC 3.4.23.36]
- lspA (LVJ94_27140): (GenBank) signal peptidase II [K03101; EC 3.4.23.36]

Name of this pathway: Protein export - Pendulispora rubella
KEGG pathway prue03060
Class: Genetic Information Processing > Folding, sorting and degradation

The protein export is the active transport of proteins from the cytoplasm to the exterior of the cell, or to the periplasmic compartment in Gram-negative bacteria. The sec dependent pathway is the general protein export system that transports newly synthesized proteins into or across the cell membrane. The translocation channel is formed from a conserved trimeric membrane protein complex, called the Sec61/SecY complex. The twin-arginine translocation (Tat) pathway is another protein transport system that transports folded proteins in bacteria, archaea, and chloroplasts. Many Tat systems comprise three functionally different membrane proteins, TatA, TatB, and TatC, but TatA and TatE seem to have overlapping functions, with TatA having by far the more important role.
